A KEGG organism pathway
Organism: Prevotella histicola (Prokaryotes > Bacteria > Bacteroidota > Prevotella)
The steps and any description are KEGG's general ones. This genome's genes are matched to them by orthology.
Only part of this genome's gene assignments is listed here.

## Reaction sequence 1
Step 1: D-Glucose 1-phosphate => dTDP-glucose. dTTP + D-Glucose 1-phosphate <=> Diphosphate + dTDP-glucose (R02328, EC 2.7.7.24). Catalysed by glucose-1-phosphate thymidylyltransferase: rfbA (J5A62_04880).
Step 2: dTDP-glucose => dTDP-4-oxo-6-deoxy-D-glucose. dTDP-glucose <=> dTDP-4-oxo-6-deoxy-D-glucose + H2O (R06513, EC 4.2.1.46). Catalysed by dTDP-glucose 4,6-dehydratase: rfbB (J5A62_09905).
Step 3: dTDP-4-oxo-6-deoxy-D-glucose <=> dTDP-4-dehydro-beta-L-rhamnose (R06514, EC 5.1.3.13). Catalysed by dTDP-4-dehydrorhamnose 3,5-epimerase: rfbC (J5A62_10520).
Step 4: dTDP-4-dehydro-beta-L-rhamnose => dTDP-L-rhamnose. dTDP-L-rhamnose + NADP+ <=> dTDP-4-dehydro-beta-L-rhamnose + NADPH + H+ (R02777, EC 1.1.1.133). Catalysed by dTDP-4-dehydrorhamnose reductase: rfbD (J5A62_05200).

Name of this pathway: Polyketide sugar unit biosynthesis - Prevotella histicola
KEGG pathway phis00523
Class: Metabolism > Metabolism of terpenoids and polyketides

## Modules complete in this genome
  dTDP-L-Rha biosynthesis, Glc-1P => dTDP-L-Rha (M00793)
